One subsystem of EMBL GEMs Paenibacillus tianmuensis CGMCC 1 8946, a genome-scale metabolic model of Paenibacillus tianmuensis CGMCC 1 8946: 100 reactions and 116 genes.
The model file names no subsystems; reactions are grouped by the subsystem or pathway that their identifiers have in BiGG, VMH, KEGG or MetaCyc, so a group may be only a fragment of its pathway.

reaction | equation | compartment | EC | gene rule | PMID
2  hydroxymethyl phenol transport inout via proton symport | H+ [extracellular space] + 2 Hydroxymethyl phenol [extracellular space] <=> H+ [cytosol] + 2 Hydroxymethyl phenol [cytosol] | several | - | - | -
3  AMP transport inout via proton symport | 3'-AMP [extracellular space] + H+ [extracellular space] <=> H+ [cytosol] + 3'-AMP [cytosol] | several | - | - | -
3  CMP transport in via proton symport | 3'-cmp [extracellular space] + H+ [extracellular space] <=> H+ [cytosol] + 3'-cmp [cytosol] | several | - | - | -
Guanosine 3  phsophate transport inout via proton symport | 3'-GMP [extracellular space] + H+ [extracellular space] <=> H+ [cytosol] + 3'-GMP [cytosol] | several | - | - | -
3  UMP transport in via proton symport | 3'-UMP [extracellular space] + H+ [extracellular space] <=> H+ [cytosol] + 3'-UMP [cytosol] | several | - | - | -
L arabinitol transport via passive diffusion | L Arabinitol [extracellular space] <=> L Arabinitol [cytosol] | several | - | - | -
N-Acetyl-D-glucosamine transport via PEP:Pyr PTS | Phosphoenolpyruvate [cytosol] + N-Acetyl-D-glucosamine [extracellular space] => N-Acetyl-D-glucosamine 6-phosphate [cytosol] + Pyruvate [cytosol] | several | - | WP_010500412.1 and WP_090675797.1 and WP_090675800.1 | -
L-alanine transport via ABC system | ATP [cytosol] + H2O [cytosol] + L-Alanine [extracellular space] => ADP [cytosol] + L-Alanine [cytosol] + H+ [cytosol] + Phosphate [cytosol] | several | - | WP_025845549.1 and WP_090667134.1 and WP_090673403.1 and WP_090673405.1 and WP_090673502.1 | -
L-arabinose transport via ABC system | ATP [cytosol] + H2O [cytosol] + L-Arabinose [extracellular space] => ADP [cytosol] + L-Arabinose [cytosol] + H+ [cytosol] + Phosphate [cytosol] | several | 3.6.3.17 | WP_090677373.1 | -
L-arabinose transport via proton symport | L-Arabinose [extracellular space] + H+ [extracellular space] <=> L-Arabinose [cytosol] + H+ [cytosol] | several | - | WP_090676849.1 | -
Arbutin transport via PEPPyr PTS | Phosphoenolpyruvate [cytosol] + Arbutin [extracellular space] => Arbutin 6-phosphate [cytosol] + Pyruvate [cytosol] | several | - | WP_010500412.1 and WP_090675797.1 and WP_090675802.1 | -
L aspartate reversible transport via proton symport | L-Aspartate [extracellular space] + H+ [extracellular space] <=> L-Aspartate [cytosol] + H+ [cytosol] | several | - | WP_090675234.1 | -
Calcium efflux  via ABC system | ATP [cytosol] + Calcium [cytosol] + H2O [cytosol] => ADP [cytosol] + H+ [cytosol] + Phosphate [cytosol] + Calcium [extracellular space] | several | 3.6.3, 3.6.3.8 | WP_090667972.1 | -
Calcium transport inout via proton antiporter | Calcium [cytosol] + H+ [extracellular space] <=> H+ [cytosol] + Calcium [extracellular space] | several | - | WP_090667913.1 | -
Cadmium transport out via ABC system | ATP [cytosol] + Cadmium [cytosol] + H2O [cytosol] => ADP [cytosol] + H+ [cytosol] + Phosphate [cytosol] + Cadmium [extracellular space] | several | 3.6.3.46 | WP_090667563.1 | -
Cadminum transport out via antiport | Cadmium [cytosol] + H+ [extracellular space] + Potassium [extracellular space] => H+ [cytosol] + Potassium [cytosol] + Cadmium [extracellular space] | several | - | WP_090673109.1 | -
Choline transport via ABC system | ATP [cytosol] + H2O [cytosol] + Choline [extracellular space] => ADP [cytosol] + Choline [cytosol] + H+ [cytosol] + Phosphate [cytosol] | several | - | WP_090675893.1 and WP_090676042.1 | -
L-carnitine transport via ABC system | ATP [cytosol] + H2O [cytosol] + L-Carnitine [extracellular space] => ADP [cytosol] + L-Carnitine [cytosol] + H+ [cytosol] + Phosphate [cytosol] | several | - | WP_090675893.1 and WP_090676042.1 | -
Chromate transport out via proton antiport | H+ [extracellular space] + Chromate [cytosol] => H+ [cytosol] + Chromate [extracellular space] | several | - | WP_090668458.1 | -
Copper export via ATPase | ATP [cytosol] + Cu2+ [cytosol] + H2O [cytosol] => ADP [cytosol] + H+ [cytosol] + Phosphate [cytosol] + Cu2+ [extracellular space] | several | 3.6.3.4 | WP_090670526.1 or WP_090676064.1 | -
Cytidine transport in via proton symport | Cytidine [extracellular space] + H+ [extracellular space] => Cytidine [cytosol] + H+ [cytosol] | several | - | WP_090675830.1 | -
D-alanine transport via proton symport | D-Alanine [extracellular space] + H+ [extracellular space] <=> D-Alanine [cytosol] + H+ [cytosol] | several | - | WP_090671060.1 | -
Dipeptide transport via ABC system  cgly | ATP [cytosol] + H2O [cytosol] + Cys-Gly [extracellular space] => ADP [cytosol] + Cys-Gly [cytosol] + H+ [cytosol] + Phosphate [cytosol] | several | - | WP_090674954.1 and WP_090674955.1 and WP_090674957.1 and WP_090674968.1 | -
D-serine transport via proton symport | H+ [extracellular space] + D-Serine [extracellular space] <=> H+ [cytosol] + D-Serine [cytosol] | several | - | WP_090671060.1 | -
Ethanolamine transport inout via proton symport | Ethanolamine [extracellular space] + H+ [extracellular space] => Ethanolamine [cytosol] + H+ [cytosol] | several | - | WP_090666869.1 | -
Iron (II) transport via ABC system | ATP [cytosol] + H2O [cytosol] + Fe2+ [extracellular space] => ADP [cytosol] + Fe2+ [cytosol] + H+ [cytosol] + Phosphate [cytosol] | several | - | WP_090669324.1 or (WP_090666544.1 and WP_090666546.1 and WP_090666610.1) | -
Iron (III) transport via ABC system | ATP [cytosol] + H2O [cytosol] + Fe3+ [extracellular space] => ADP [cytosol] + Fe3+ [cytosol] + H+ [cytosol] + Phosphate [cytosol] | several | 3.6.3.30 | (WP_090671042.1 and WP_090671045.1 and WP_090671166.1) or (WP_090671042.1 and WP_090671045.1 and WP_090671211.1) or (WP_090671045.1 and WP_090671164.1 and WP_090671166.1) or (WP_090671045.1 and WP_090671164.1 and WP_090671211.1) or (WP_090671045.1 and WP_090671166.1 and WP_090672813.1) or (WP_090671045.1 and WP_090671166.1 and WP_090673816.1) or (WP_090671045.1 and WP_090671211.1 and WP_090672813.1) or (WP_090671045.1 and WP_090671211.1 and WP_090673816.1) | -
Ferric iron uptake, plasma membrane | Fe3+ [extracellular space] => Fe3+ [cytosol] | several | - | WP_090671958.1 and WP_090673946.1 and WP_090673947.1 | -
Iron  III  dicitrate transport via ABC system | ATP [cytosol] + H2O [cytosol] + 2 Citrate [extracellular space] + Fe3+ [extracellular space] => ADP [cytosol] + 2 Citrate [cytosol] + Fe3+ [cytosol] + H+ [cytosol] + Phosphate [cytosol] | several | - | WP_090675303.1 and WP_090675485.1 and WP_090675486.1 | -
Formate transport in via proton symport | Formate [extracellular space] + H+ [extracellular space] => Formate [cytosol] + H+ [cytosol] | several | - | WP_090674965.1 | -
Fumarate reversible transport via symport | Fumarate [extracellular space] + H+ [extracellular space] <=> Fumarate [cytosol] + H+ [cytosol] | several | - | WP_090676060.1 | -
Glucose 1 phosphate transport via phosphate antiport | 2 Phosphate [cytosol] + D-Glucose 1-phosphate [extracellular space] => D-Glucose 1-phosphate [cytosol] + 2 Phosphate [extracellular space] | several | - | - | -
D-galactose transport via ABC system | ATP [cytosol] + H2O [cytosol] + D-Galactose [extracellular space] => ADP [cytosol] + D-Galactose [cytosol] + H+ [cytosol] + Phosphate [cytosol] | several | 3.6.3.17 | WP_090671696.1 | -
D galactose transport in via proton symport | D-Galactose [extracellular space] + H+ [extracellular space] => D-Galactose [cytosol] + H+ [cytosol] | several | - | WP_090676849.1 | -
Galactitol transport via PEP:Pyr PTS | Phosphoenolpyruvate [cytosol] + Galactitol [extracellular space] => Galactitol 1-phosphate [cytosol] + Pyruvate [cytosol] | several | - | - | -
D-galacturonate transport via proton symport, reversible | D-Galacturonate [extracellular space] + H+ [extracellular space] <=> D-Galacturonate [cytosol] + H+ [cytosol] | several | - | WP_090676587.1 | -
D-glucosamine transport via PEP:Pyr PTS | Phosphoenolpyruvate [cytosol] + D-Glucosamine [extracellular space] => D-Glucosamine 6-phosphate [cytosol] + Pyruvate [cytosol] | several | - | WP_010500412.1 and WP_090667855.1 and WP_090675797.1 | -
D-glucose transport via ABC system | ATP [cytosol] + H2O [cytosol] + D-Glucose [extracellular space] => ADP [cytosol] + D-Glucose [cytosol] + H+ [cytosol] + Phosphate [cytosol] | several | 3.6.3.17 | WP_090666940.1 and WP_090673233.1 and WP_090675446.1 | -
D gluconate transport via proton symport | H+ [extracellular space] + D Gluconate [extracellular space] => H+ [cytosol] + D Gluconate [cytosol] | several | - | - | -
D-glucose transport via PEP:Pyr PTS | Phosphoenolpyruvate [cytosol] + D-Glucose [extracellular space] => D-Glucose 6-phosphate [cytosol] + Pyruvate [cytosol] | several | - | WP_010500412.1 and WP_090667855.1 and WP_090675797.1 | -
D-glucuronate transport via proton symport, reversible | D-Glucuronate [extracellular space] + H+ [extracellular space] <=> D-Glucuronate [cytosol] + H+ [cytosol] | several | - | WP_090676587.1 | -
L-glutamine transport via ABC system | ATP [cytosol] + H2O [cytosol] + L-Glutamine [extracellular space] => ADP [cytosol] + L-Glutamine [cytosol] + H+ [cytosol] + Phosphate [cytosol] | several | 3.6.3.21 | (WP_090668426.1 and WP_090668429.1 and WP_090668432.1 and WP_090668743.1) or (WP_090671623.1 and WP_090671624.1 and WP_090671625.1 and WP_090671837.1) | -
L-glutamate transport via ABC system | ATP [cytosol] + H2O [cytosol] + L-Glutamate [extracellular space] => ADP [cytosol] + L-Glutamate [cytosol] + H+ [cytosol] + Phosphate [cytosol] | several | 3.6.3.21 | WP_090673576.1 and WP_090673578.1 | -
L glutamate transport via proton symport  reversible | L-Glutamate [extracellular space] + H+ [extracellular space] <=> L-Glutamate [cytosol] + H+ [cytosol] | several | - | WP_090674944.1 or WP_090675234.1 | -
Glucan transport via ATP transporter | ATP [cytosol] + H2O [cytosol] + Beta-1,3/1,4-glucan (Barley, n=6, Glc beta1->3,4 Glc) [extracellular space] => ADP [cytosol] + H+ [cytosol] + Phosphate [cytosol] + Beta-1,3/1,4-glucan (Barley, n=6, Glc beta1->3,4 Glc) [cytosol] | several | - | - | -
Glucan transport via ATP transporter | ATP [cytosol] + H2O [cytosol] + Beta-1,3/1,4-glucan (Barley, n=4, Glc beta1->3,4 Glc) [extracellular space] => ADP [cytosol] + H+ [cytosol] + Phosphate [cytosol] + Beta-1,3/1,4-glucan (Barley, n=4, Glc beta1->3,4 Glc) [cytosol] | several | - | - | -
Na+/glutamate symport | L-Glutamate [extracellular space] + Sodium [extracellular space] => L-Glutamate [cytosol] + Sodium [cytosol] | several | - | WP_090674944.1 | -
Glycine betaine transport via ABC system | ATP [cytosol] + H2O [cytosol] + Glycine betaine [extracellular space] => ADP [cytosol] + Glycine betaine [cytosol] + H+ [cytosol] + Phosphate [cytosol] | several | - | (WP_090675893.1 and WP_090676042.1) or (WP_090676793.1 and WP_090676795.1 and WP_090676805.1) | -
Sn-Glycerol 3-phosphate transport via ABC system | ATP [cytosol] + H2O [cytosol] + Glycerol 3-phosphate [extracellular space] => ADP [cytosol] + Glycerol 3-phosphate [cytosol] + H+ [cytosol] + Phosphate [cytosol] | several | 3.6.3.20 | (WP_090676076.1 and WP_090676078.1 and WP_090676080.1) or (WP_090666004.1 and WP_090666191.1 and WP_090666732.1 and WP_090674159.1) | -
Glycerol transport via uniport (facilitated diffusion) | Glycerol [extracellular space] => Glycerol [cytosol] | several | - | WP_090676688.1 | -
Hexadecanoate transport via proton symport | H+ [periplasm] + Hexadecanoate (n-C16:0) [periplasm] => H+ [cytosol] + Hexadecanoate (n-C16:0) [cytosol] | several | - | WP_090672432.1 | -
L histidine reversible transport via proton symport | H+ [extracellular space] + L-Histidine [extracellular space] <=> H+ [cytosol] + L-Histidine [cytosol] | several | - | WP_090668243.1 | -
Hydroquinone transport inout via proton symport | H+ [extracellular space] + Hydroquinone [extracellular space] <=> H+ [cytosol] + Hydroquinone [cytosol] | several | - | - | -
L-isoleucine transport via ABC system | ATP [cytosol] + H2O [cytosol] + L-Isoleucine [extracellular space] => ADP [cytosol] + H+ [cytosol] + L-Isoleucine [cytosol] + Phosphate [cytosol] | several | - | WP_025845549.1 and WP_090667134.1 and WP_090673403.1 and WP_090673405.1 and WP_090673502.1 | -
Potassium ABC transporter | ATP [cytosol] + H2O [cytosol] + Potassium [extracellular space] => ADP [cytosol] + H+ [cytosol] + Potassium [cytosol] + Phosphate [cytosol] | several | 3.6.3.12 | WP_090672996.1 and WP_090672998.1 and WP_090673001.1 | -
Lactose transport via ABC system (import) | ATP [cytosol] + H2O [cytosol] + Lactose [extracellular space] => ADP [cytosol] + H+ [cytosol] + Lactose [cytosol] + Phosphate [cytosol] | several | - | WP_090665556.1 and WP_090665558.1 and WP_090673657.1 | -
L-leucine transport via ABC system | ATP [cytosol] + H2O [cytosol] + L-Leucine [extracellular space] => ADP [cytosol] + H+ [cytosol] + L-Leucine [cytosol] + Phosphate [cytosol] | several | - | WP_025845549.1 and WP_090667134.1 and WP_090673403.1 and WP_090673405.1 and WP_090673502.1 | -
L LACt3 | L-Lactate [cytosol] + H+ [extracellular space] => H+ [cytosol] + L-Lactate [extracellular space] | several | - | WP_090673708.1 | -
Laminoribiose transport via ABC-transporter | ATP [cytosol] + H2O [cytosol] + Laminaribiose [extracellular space] => ADP [cytosol] + H+ [cytosol] + Phosphate [cytosol] + Laminaribiose [cytosol] | several | - | - | -
L lysine transport out via proton antiport reversible | L-Lysine [cytosol] + H+ [extracellular space] => H+ [cytosol] + L-Lysine [extracellular space] | several | - | WP_090671939.1 or WP_090674037.1 | -
L malate reversible transport via proton symport | H+ [extracellular space] + L-Malate [extracellular space] <=> H+ [cytosol] + L-Malate [cytosol] | several | - | WP_090676060.1 | -
Maltose transport via ABC system | ATP [cytosol] + H2O [cytosol] + Maltose [extracellular space] => ADP [cytosol] + H+ [cytosol] + Maltose [cytosol] + Phosphate [cytosol] | several | 3.6.3.19 | (WP_090666004.1 and WP_090666006.1 and WP_090666191.1) or (WP_090666940.1 and WP_090673233.1 and WP_090675446.1) or (WP_090670619.1 and WP_090670924.1 and WP_090675410.1) or (WP_090666004.1 and WP_090666191.1 and WP_090666732.1 and WP_090674159.1) | -
MALTHPabc | ATP [cytosol] + H2O [cytosol] + Maltoheptaose [extracellular space] => ADP [cytosol] + H+ [cytosol] + Maltoheptaose [cytosol] + Phosphate [cytosol] | several | - | WP_090666940.1 and WP_090673233.1 and WP_090675446.1 | -
L-methionine transport via ABC system | ATP [cytosol] + H2O [cytosol] + L-Methionine [extracellular space] => ADP [cytosol] + H+ [cytosol] + L-Methionine [cytosol] + Phosphate [cytosol] | several | - | (WP_090668282.1 and WP_090669523.1 and WP_090669526.1) or (WP_090669521.1 and WP_090669523.1 and WP_090669526.1) | -
L methionine S oxide transport via ABC system | ATP [cytosol] + H2O [cytosol] + L Methionine S oxide [extracellular space] => ADP [cytosol] + H+ [cytosol] + Phosphate [cytosol] + L Methionine S oxide [cytosol] | several | - | WP_090668282.1 and WP_090669523.1 and WP_090669526.1 | -
Magnesium transport in/out via permease (no H+) | Magnesium [extracellular space] => Magnesium [cytosol] | several | - | WP_090674812.1 | -
Manganese transport via ABC system | ATP [cytosol] + H2O [cytosol] + Mn2+ [extracellular space] => ADP [cytosol] + H+ [cytosol] + Mn2+ [cytosol] + Phosphate [cytosol] | several | 3.6.3.35 | WP_090674460.1 or (WP_090666559.1 and WP_090674457.1) | -
Manganese transport in via proton symport | H+ [extracellular space] + Mn2+ [extracellular space] => H+ [cytosol] + Mn2+ [cytosol] | several | - | WP_090666184.1 | -
Molybdate transport via ABC system | ATP [cytosol] + H2O [cytosol] + Molybdate [extracellular space] => ADP [cytosol] + H+ [cytosol] + Molybdate [cytosol] + Phosphate [cytosol] | several | 3.6.3.29 | WP_090670453.1 and WP_090670456.1 and WP_090670458.1 | -
Ammonia ireversible transport (periplasm) | H+ [periplasm] + Ammonium [periplasm] => H+ [cytosol] + Ammonium [cytosol] | several | - | WP_090672518.1 | -
O-antigen unit (O5) translocase | H+ [periplasm] + Undecaprenyl diphosphate galactose-rhamnose-mannose-abequose-acetyl [cytosol] => H+ [cytosol] + Undecaprenyl diphosphate galactose-rhamnose-mannose-abequose-acetyl [periplasm] | several | - | - | -
O-antigen unit (O5) translocase | Undecaprenyl diphosphate galactose-rhamnose-mannose-abequose-acetyl [periplasm] => Undecaprenyl diphosphate galactose-rhamnose-mannose-abequose-acetyl [extracellular space] | several | - | - | -
Octadecanoate transport via proton symport | H+ [periplasm] + Octadecanoate (n-C18:0) [periplasm] => H+ [cytosol] + Octadecanoate (n-C18:0) [cytosol] | several | - | - | -
Octadecenoate transport via proton symport | H+ [periplasm] + Octadecenoate (n-C18:1) [periplasm] => H+ [cytosol] + Octadecenoate (n-C18:1) [cytosol] | several | - | - | -
Pdima translocase | Phthiocerol dimycocerosate A (Mtb) [cytosol] => Phthiocerol dimycocerosate A (Mtb) [extracellular space] | several | - | - | -
Phosphate transport via ABC system | ATP [cytosol] + H2O [cytosol] + Phosphate [extracellular space] => ADP [cytosol] + H+ [cytosol] + 2 Phosphate [cytosol] | several | 3.6.3.27 | WP_090671510.1 | -
L-proline transport via ABC system | ATP [cytosol] + H2O [cytosol] + L-Proline [extracellular space] => ADP [cytosol] + H+ [cytosol] + Phosphate [cytosol] + L-Proline [cytosol] | several | - | WP_090675893.1 and WP_090676042.1 | -
O Phospho L serine transport in via proton symport | H+ [extracellular space] + O-Phospho-L-serine [extracellular space] <=> H+ [cytosol] + O-Phospho-L-serine [cytosol] | several | - | - | -
Salicin transport via PEP:Pyr PTS | Phosphoenolpyruvate [cytosol] + Salicin [extracellular space] => Pyruvate [cytosol] + Salicin 6-phosphate [cytosol] | several | - | WP_010500412.1 and WP_090675797.1 and WP_090675802.1 | -
L serine reversible transport via proton symport | H+ [extracellular space] + L-Serine [extracellular space] <=> H+ [cytosol] + L-Serine [cytosol] | several | - | WP_090671060.1 | -
Sulfate transport in via proton symport | H+ [extracellular space] + Sulfate [extracellular space] => H+ [cytosol] + Sulfate [cytosol] | several | - | WP_090671251.1 | -
Sulfur diffusion | Sulfur [extracellular space] <=> Sulfur [cytosol] | several | - | none (spontaneous) | -
Thiamine transport via ABC system | ATP [cytosol] + H2O [cytosol] + Thiamin [extracellular space] => ADP [cytosol] + H+ [cytosol] + Phosphate [cytosol] + Thiamin [cytosol] | several | - | - | -
Thymidine transport in via proton symport | H+ [extracellular space] + Thymidine [extracellular space] => H+ [cytosol] + Thymidine [cytosol] | several | - | WP_090675830.1 | -
Trehalose  transport via ABC system | ATP [cytosol] + H2O [cytosol] + Trehalose [extracellular space] => ADP [cytosol] + H+ [cytosol] + Phosphate [cytosol] + Trehalose [cytosol] | several | - | WP_090666940.1 and WP_090673233.1 and WP_090675446.1 | -
Uracil transport in via proton symport | H+ [extracellular space] + Uracil [extracellular space] => H+ [cytosol] + Uracil [cytosol] | several | - | WP_090673668.1 | -
Urate permease | H+ [extracellular space] + Urate [extracellular space] <=> H+ [cytosol] + Urate [cytosol] | several | - | WP_090676036.1 | -
L-valine transport via ABC system | ATP [cytosol] + H2O [cytosol] + L-Valine [extracellular space] => ADP [cytosol] + H+ [cytosol] + Phosphate [cytosol] + L-Valine [cytosol] | several | - | WP_025845549.1 and WP_090667134.1 and WP_090673403.1 and WP_090673405.1 and WP_090673502.1 | -
Xanthine transport in via proton symport | H+ [extracellular space] + Xanthine [extracellular space] => H+ [cytosol] + Xanthine [cytosol] | several | - | WP_090676036.1 | -
Xylotriose ABC transport | ATP [cytosol] + H2O [cytosol] + Xylotriose [extracellular space] => ADP [cytosol] + H+ [cytosol] + Phosphate [cytosol] + Xylotriose [cytosol] | several | - | - | -
D-xylose transport via ABC system | ATP [cytosol] + H2O [cytosol] + D-Xylose [extracellular space] => ADP [cytosol] + H+ [cytosol] + Phosphate [cytosol] + D-Xylose [cytosol] | several | - | WP_090666940.1 and WP_090673233.1 and WP_090675446.1 | -
Xylobiose ABC transport | ATP [cytosol] + H2O [cytosol] + Xylobiose [extracellular space] => ADP [cytosol] + H+ [cytosol] + Phosphate [cytosol] + Xylobiose [cytosol] | several | - | - | -
Cobalt transport via ABC system | ATP [cytosol] + H2O [cytosol] + Co2+ [extracellular space] => ADP [cytosol] + Co2+ [cytosol] + H+ [cytosol] + Phosphate [cytosol] | several | - | WP_090674678.1 and WP_090674679.1 | -
Cobalt (Co+2) transport via diffusion (extracellular to cytoplasm) | Co2+ [cytosol] <=> Co2+ [extracellular space] | several | - | WP_090674812.1 | -
Nitrite transport in via proton symport, reversible | H+ [extracellular space] + Nitrite [extracellular space] <=> H+ [cytosol] + Nitrite [cytosol] | several | - | WP_090671579.1 | -
Nitrite transport out via proton antiport | Nitrite [cytosol] + H+ [extracellular space] => H+ [cytosol] + Nitrite [extracellular space] | several | - | WP_090671030.1 | -
D-ribose transport via ABC system | ATP [cytosol] + H2O [cytosol] + D-Ribose [extracellular space] => ADP [cytosol] + H+ [cytosol] + Phosphate [cytosol] + D-Ribose [cytosol] | several | 3.6.3.17 | (WP_090666940.1 and WP_090673233.1 and WP_090675446.1) or (WP_090668792.1 and WP_090676000.1 and WP_090676001.1 and WP_090676004.1) or (WP_090676000.1 and WP_090676001.1 and WP_090676003.1 and WP_090676004.1) | -
D ribose transport out via ABC system | ATP [cytosol] + H2O [cytosol] + D-Ribose [cytosol] => ADP [cytosol] + H+ [cytosol] + Phosphate [cytosol] + D-Ribose [extracellular space] | several | - | WP_090676000.1 and WP_090676001.1 and WP_090676003.1 and WP_090676004.1 | -
Zinc transport out via antiport | Zinc [cytosol] + H+ [extracellular space] + Potassium [extracellular space] => H+ [cytosol] + Potassium [cytosol] + Zinc [extracellular space] | several | - | WP_090673109.1 | -
Zinc transport via ABC system | ATP [cytosol] + H2O [cytosol] + Zinc [extracellular space] => ADP [cytosol] + H+ [cytosol] + Phosphate [cytosol] + Zinc [cytosol] | several | 3.6.3.5 | WP_090674460.1 or (WP_090666559.1 and WP_090674457.1) | -

Subsystem: Transport